Organism: Zea mays
Source: MapMan bin assignment (PLAZA 5.0)

Genes assigned to this bin (25):
LOC100125649, LOC100273678, LOC100281754, LOC100501694, LOC103629258, LOC103641097, LOC103641099, LOC103641105, LOC103641171, LOC103641187, LOC103641226, LOC103646867, LOC103654934, LOC541974, LOC542156, LOC542688, LOC542689, LOC542754, LOC732751, LOC732758, LOC732759, LOC732795, LOC732834, Zm00001eb298120, Zm00001eb415090

MapMan bin: Secondary metabolism > terpenoids > terpene biosynthesis > mono-/sesquiterpene-/diterpene synthase
Identifier: 9.1.4.2
Parent bin: Secondary metabolism > terpenoids > terpene biosynthesis
